A KEGG organism pathway
Organism: Hymenobacter nivis (Prokaryotes > Bacteria > Bacteroidota > Hymenobacter)
Genes are placed on KEGG's reference pathway by orthology. The organism may not use every step.
Only part of this genome's gene assignments is listed here.

Reactions:
* 3-Aminopropanal => beta-Alanine. 3-Aminopropanal + NAD+ + H2O <=> beta-Alanine + NADH + H+ (R00904, EC 1.2.1.3). Catalysed by aldehyde dehydrogenase (NAD+): DDQ68_17815.
* 4-Aminobutyraldehyde => 4-Aminobutanoate. 4-Aminobutyraldehyde + NAD+ + H2O <=> 4-Aminobutanoate + NADH + H+ (R02549, EC 1.2.1.3). Catalysed by aldehyde dehydrogenase (NAD+): DDQ68_17815.

Name of this pathway: beta-Alanine metabolism - Hymenobacter nivis
KEGG pathway hnv00410
Class: Metabolism > Metabolism of other amino acids
